Organism: Citrus clementina
Source: MapMan bin assignment (PLAZA 5.0)

Genes assigned to this bin (1):
- LOC18054356 (65-kDa microtubule-associated protein 1)

MapMan bin: Cell cycle organisation > cytokinesis > phragmoplast microtubule organization > microtubule-associated protein (MAP65-2)
Identifier: 13.4.3.6
Parent bin: Cell cycle organisation > cytokinesis > phragmoplast microtubule organization
